A KEGG organism pathway
Organism: Sander vitreus (walleye) (Eukaryotes > Animals > Fishes > other Teleostei)
Genes are placed on KEGG's reference pathway by orthology. The organism may not use every step.
Only part of this genome's gene assignments is listed here.

## Interactions and regulation (reference wiring, genes placed by orthology)
col1a2 group (col1a2, col1a1a, col1a1b, col2a1b, col4a5, col6a2, col6a1, col9a3, col9a1c, col9a2, col9a1a, col9a1b, 144521123 [COL2A]) activates the complex of itgb1a/144526106 [ITGB1] + itga1.
lamc1 group (lamc1, lamb1b, lamb1a, lama2, lamb2l, lamb2, lamc3) activates the complex of itgb1a/144526106 [ITGB1] + itga1.
col1a2 group activates the complex of itga2.2 + itgb1a/144526106 [ITGB1].
lamc1 group activates the complex of itga2.2 + itgb1a/144526106 [ITGB1].
fn1a activates the complex of itga8 + itgb1a/144526106 [ITGB1].
tncb/tnr/tnn activates the complex of itga8 + itgb1a/144526106 [ITGB1].
The complex of npnta + frem2a/frem1a/144515061 [FREM1_2] + fras1 activates the complex of itga8 + itgb1a/144526106 [ITGB1].
fn1a activates the complex of itgav + itgb3a/itgb3b.
vwf activates the complex of itgav + itgb3a/itgb3b.
chad activates the complex of itga2.2 + itgb1a/144526106 [ITGB1].
lamc1 group activates itgb1a/144526106 [ITGB1].
144521689 [RELN] activates itgb1a/144526106 [ITGB1].
thbs1b/thbs1a activates itgb1a/144526106 [ITGB1].
col1a2 group activates itgb1a/144526106 [ITGB1].
tncb/tnr/tnn activates the complex of itga9 + itgb1a/144526106 [ITGB1].
col1a2 group activates the complex of itga9 + itgb1a/144526106 [ITGB1].
lamc1 group activates the complex of itga9 + itgb1a/144526106 [ITGB1].
tncb/tnr/tnn activates the complex of itgav + itgb3a/itgb3b.
thbs1b/thbs1a activates the complex of itgav + itgb3a/itgb3b.
fn1a activates itgb3a/itgb3b.
vwf activates itgb3a/itgb3b.
thbs1b/thbs1a activates itgb3a/itgb3b.
fn1a activates itgb1a/144526106 [ITGB1].
fn1a activates the complex of itga4 + itgb1a/144526106 [ITGB1].
col1a2 group activates the complex of itga10 + itgb1a/144526106 [ITGB1].
col1a2 group activates the complex of itga11b/itga11a + itgb1a/144526106 [ITGB1].
fn1a activates the complex of itgav + itgb1a/144526106 [ITGB1].
fn1a activates the complex of itgb6 + itgav.
vwf activates the complex of gp1bb + 144523381 [GP5].
fn1a activates the complex of itga5/144516427 [ITGA5] + itgb1a/144526106 [ITGB1].
lamc1 group activates the complex of itga6a + itgb1a/144526106 [ITGB1].
tncb/tnr/tnn activates the complex of itgb6 + itgav.
col1a2 group activates itgav.
fn1a activates itgav.
lamc1 group activates itgav.
lamc1 group activates the complex of itga7 + itgb1a/144526106 [ITGB1].
fn1a activates itga4.
lamc1 group activates the complex of itgb4 + itga6a.

## Genes
vwf (144522096): von Willebrand factor [K03900]
lamc1 (144527214): laminin, gamma 1 [K05635]
lamb1b (144512176): laminin, beta 1 [K05636]
lamb1a (144521699): laminin, beta 1 [K05636]
lama2 (144533624): laminin, alpha 1/2 [K05637]
fn1a (144525056): fibronectin 1 [K05717]
144526106: integrin beta 1 [K05719]
itgb1a (144537520): integrin beta 1 [K05719]
col1a2 (144528613): collagen type I alpha [K06236]
col1a1a (144529633): collagen type I alpha [K06236]
col1a1b (144535921): collagen type I alpha [K06236]
col4a5 (144534042): collagen type IV alpha [K06237]
col6a2 (144526916): collagen type VI alpha [K06238]
col6a1 (144526917): collagen type VI alpha [K06238]
lamb2l (144520533): laminin, beta 2 [K06243]
lamb2 (144520534): laminin, beta 2 [K06243]
lamc3 (144531581): laminin, gamma 3 [K06247]
chad (144535825): chondroadherin [K06248]
144521689: reelin [K06249; EC 3.4.21.-]
tncb (144517787): tenascin [K06252]
tnr (144526289): tenascin [K06252]
tnn (144526355): tenascin [K06252]
hspg2 (144521269): basement membrane-specific heparan sulfate proteoglycan core protein [K06255]
144523381: platelet glycoprotein V [K06260]
gp1bb (144518431): platelet glycoprotein Ib beta chain [K06262]
itga1 (144531055): integrin alpha 1 [K06480]
itga2.2 (144518467): integrin alpha 2 [K06481]
itga4 (144525488): integrin alpha 4 [K06483]
144516427: integrin alpha 5 [K06484]
itga5 (144521256): integrin alpha 5 [K06484]
itga6a (144525243): integrin alpha 6 [K06485]
itgav (144525694): integrin alpha V [K06487]
itgb3a (144529722): integrin beta 3 [K06493]
itgb3b (144536297): integrin beta 3 [K06493]
itgb4 (144535793): integrin beta 4 [K06525]
itga7 (144517055): integrin alpha 7 [K06583]
itga8 (144519707): integrin alpha 8 [K06584]
itga9 (144532460): integrin alpha 9 [K06585]
itga10 (144519598): integrin alpha 10 [K06586]
itga11b (144521761): integrin alpha 11 [K06587]
itga11a (144532038): integrin alpha 11 [K06587]
itgb5 (144525592): integrin beta 5 [K06588]
itgb6 (144515332): integrin beta 6 [K06589]
npnta (144525097): nephronectin [K06824]
col9a3 (144521105): collagen type IX alpha [K08131]
col9a1c (144528839): collagen type IX alpha [K08131]
col9a2 (144529049): collagen type IX alpha [K08131]
col9a1a (144532781): collagen type IX alpha [K08131]
col9a1b (144532805): collagen type IX alpha [K08131]
thbs1b (144533038): thrombospondin 1 [K16857]
thbs1a (144534958): thrombospondin 1 [K16857]
col2a1b (144517060): collagen type II alpha [K19719]
144521123: collagen type II alpha [K19719]
fras1 (144518640): extracelluar matrix protein FRAS1 [K23379]
144515061: FRAS1-related extracelluar matrix protein 1/2 [K23380]
frem2a (144528100): FRAS1-related extracelluar matrix protein 1/2 [K23380]
frem1a (144534122): FRAS1-related extracelluar matrix protein 1/2 [K23380]

The pathway described above: ECM-receptor interaction - Sander vitreus (walleye)
KEGG pathway svit04512
Class: Environmental Information Processing > Signaling molecules and interaction

The extracellular matrix (ECM) consists of a complex mixture of structural and functional macromolecules and serves an important role in tissue and organ morphogenesis and in the maintenance of cell and tissue structure and function. Specific interactions between cells and the ECM are mediated by transmembrane molecules, mainly integrins and perhaps also proteoglycans, CD36, or other cell-surface-associated components. These interactions lead to a direct or indirect control of cellular activities such as adhesion, migration, differentiation, proliferation, and apoptosis. In addition, integrins function as mechanoreceptors and provide a force-transmitting physical link between the ECM and the cytoskeleton. Integrins are a family of glycosylated, heterodimeric transmembrane adhesion receptors that consist of noncovalently bound alpha- and beta-subunits.
